# Pavir.4KG313000 targets (part 11 of 16)

Organism: Panicum virgatum
Source: PlantRegMap

Genes with the motif in their promoter, continued:
Pavir.4KG208500, Pavir.5NG284700, Pavir.3KG412200, Pavir.2NG111700, Pavir.7NG237300, Pavir.1KG534500, Pavir.7NG369700, Pavir.4NG229600, Pavir.9NG678000, Pavir.J022100, Pavir.3KG445900, Pavir.5NG044500, Pavir.8KG101900, Pavir.9NG654200, Pavir.7NG036100, Pavir.7NG305900, Pavir.J617600, Pavir.1NG408400, Pavir.7NG127600, Pavir.8KG222600, Pavir.5KG663100, Pavir.2NG464300, Pavir.9KG341100, Pavir.8NG049800, Pavir.7NG120300,
Pavir.8NG217500, Pavir.1NG416200, Pavir.8KG113400, Pavir.1NG079500, Pavir.5NG055800, Pavir.5NG390000, Pavir.3KG499000, Pavir.1KG352800, Pavir.5KG382100, Pavir.9NG727300, Pavir.3KG501300, Pavir.9KG212000, Pavir.8NG140200, Pavir.3KG361100, Pavir.J541900, Pavir.2KG578900, Pavir.4NG160000, Pavir.3KG183900, Pavir.5KG020100, Pavir.1KG195000, Pavir.5KG758100, Pavir.6KG186900, Pavir.7NG390900, Pavir.8KG353600, Pavir.1KG218100,
Pavir.1KG401900, Pavir.1KG556100, Pavir.3KG459500, Pavir.5KG730500, Pavir.2NG516000, Pavir.8KG267700, Pavir.7NG415300, Pavir.7NG141400, Pavir.2KG203900, Pavir.5KG022400, Pavir.1KG125400, Pavir.3KG554200, Pavir.9NG479900, Pavir.9NG476400, Pavir.9KG552700, Pavir.9KG420400, Pavir.8NG205300, Pavir.9KG533200, Pavir.9NG657000, Pavir.7NG337200, Pavir.7NG353900, Pavir.3NG314800, Pavir.1KG009200, Pavir.9NG569800, Pavir.6NG352000,
Pavir.5KG512400, Pavir.2KG272100, Pavir.8NG019400, Pavir.4KG326400, Pavir.2NG321200, Pavir.2KG034500, Pavir.7NG409600, Pavir.J313700, Pavir.3KG334400, Pavir.4KG290600, Pavir.1NG109000, Pavir.8KG259100, Pavir.6KG406100, Pavir.1KG223700, Pavir.9KG354100, Pavir.9KG502400, Pavir.2NG529100, Pavir.7NG184000, Pavir.3NG314700, Pavir.5NG579800, Pavir.7NG128400, Pavir.2KG093400, Pavir.4KG257200, Pavir.8KG056800, Pavir.2KG571200,
Pavir.7KG246800, Pavir.5KG616100, Pavir.6KG173400, Pavir.3KG065200, Pavir.2NG565400, Pavir.8NG102000, Pavir.7KG403100, Pavir.6KG073200, Pavir.5KG733500, Pavir.7KG211400, Pavir.8KG357200, Pavir.1KG091400, Pavir.3KG174500, Pavir.1KG076100, Pavir.1NG079200, Pavir.7NG370100, Pavir.5NG337500, Pavir.6NG275700, Pavir.6NG007200, Pavir.2NG190400, Pavir.1KG186000, Pavir.8KG097400, Pavir.1NG035600, Pavir.5KG419400, Pavir.7NG369200,
Pavir.7NG345800, Pavir.9NG460800, Pavir.6NG296100, Pavir.9KG350600, Pavir.J603000, Pavir.J424600, Pavir.8NG121100, Pavir.8KG352400, Pavir.9NG191900, Pavir.2NG249900, Pavir.8NG158700, Pavir.5KG608700, Pavir.1KG150500, Pavir.8NG169400, Pavir.8KG291900, Pavir.4NG245500, Pavir.7NG066100, Pavir.3NG320300, Pavir.J626800, Pavir.7NG170300, Pavir.2NG093400, Pavir.2NG498800, Pavir.5NG052100, Pavir.3KG273600, Pavir.2KG491900,
Pavir.2NG632400, Pavir.3KG419100, Pavir.4KG345700, Pavir.J029400, Pavir.1NG221200, Pavir.9NG309100, Pavir.3KG139800, Pavir.2NG230900, Pavir.J338800, Pavir.5NG242400, Pavir.1KG390100, Pavir.5KG678100, Pavir.9NG503400, Pavir.6KG399200, Pavir.7KG333000, Pavir.4KG074100, Pavir.8NG075800, Pavir.8NG088900, Pavir.5KG448300, Pavir.2NG051200, Pavir.5NG028800, Pavir.2KG537100, Pavir.8KG208400, Pavir.2NG276700, Pavir.5NG181000,
Pavir.9NG603000, Pavir.2NG045000, Pavir.6NG235300, Pavir.2KG457100, Pavir.J381100, Pavir.6NG168500, Pavir.9NG173500, Pavir.1NG324800, Pavir.8KG149500, Pavir.1KG288400, Pavir.2NG173600, Pavir.2KG276800, Pavir.9KG003200, Pavir.J037000, Pavir.2NG637800, Pavir.2NG228900, Pavir.8KG162900, Pavir.7KG143700, Pavir.3NG305800, Pavir.2KG197600, Pavir.5KG611100, Pavir.9KG008500, Pavir.3KG101200, Pavir.3KG528800, Pavir.J749900,
Pavir.1KG000100, Pavir.6KG056300, Pavir.9KG431900, Pavir.1KG510000, Pavir.J429400, Pavir.3KG129400, Pavir.6NG128300, Pavir.8NG188500, Pavir.8NG099300, Pavir.2KG015100, Pavir.9NG629500, Pavir.1NG081600, Pavir.3NG137600, Pavir.4KG378700, Pavir.1KG181800, Pavir.7KG419000, Pavir.5NG006300, Pavir.5NG040800, Pavir.3NG028100, Pavir.7KG030600, Pavir.1KG374600, Pavir.9NG500200, Pavir.7KG192800, Pavir.5KG707000, Pavir.3KG414400,
Pavir.5KG276200, Pavir.9NG544600, Pavir.4KG382900, Pavir.1KG094200, Pavir.9NG025700, Pavir.4NG005500, Pavir.8KG179300, Pavir.1KG325700, Pavir.9NG634600, Pavir.6KG067900, Pavir.1NG234200, Pavir.6NG215500, Pavir.7KG374500, Pavir.6KG405300, Pavir.2NG404000, Pavir.9NG010000, Pavir.9NG105700, Pavir.6KG175800, Pavir.8KG195900, Pavir.9NG235100, Pavir.7KG355700, Pavir.3KG569300, Pavir.1KG452100, Pavir.7KG259700, Pavir.2NG064200,
Pavir.4NG077000, Pavir.5NG214000, Pavir.2KG270800, Pavir.4KG353000, Pavir.9NG584500, Pavir.9KG623000, Pavir.1NG561100, Pavir.1KG289900, Pavir.9NG797900, Pavir.5NG360600, Pavir.7KG030700, Pavir.1KG351300, Pavir.9KG588600, Pavir.6NG310100, Pavir.1KG136700, Pavir.3NG239400, Pavir.5KG347100, Pavir.2NG003100, Pavir.6NG134100, Pavir.5KG600400, Pavir.1KG130700, Pavir.6NG094800, Pavir.2KG012400, Pavir.4KG214200, Pavir.8NG156200,
Pavir.2NG388700, Pavir.4KG403800, Pavir.5NG621300, Pavir.3NG070800, Pavir.5KG777500, Pavir.3KG536300, Pavir.9NG499900, Pavir.5KG740200, Pavir.9NG636700, Pavir.7KG150900, Pavir.6NG285400, Pavir.7KG128300, Pavir.8NG163700, Pavir.9KG073400, Pavir.4NG146400, Pavir.3KG262100, Pavir.5NG337900, Pavir.9NG462100, Pavir.8KG243400, Pavir.8KG226400, Pavir.9KG462000, Pavir.3NG069200, Pavir.J430700, Pavir.1KG154500, Pavir.2KG144200,
Pavir.7NG020800, Pavir.2NG287400, Pavir.9NG845300, Pavir.1KG465600, Pavir.5KG668200, Pavir.5KG731700, Pavir.2KG435300, Pavir.J465100, Pavir.7KG388100, Pavir.1KG515800, Pavir.4KG064000, Pavir.1KG285000, Pavir.3NG099800, Pavir.9KG358100, Pavir.J107100, Pavir.4NG143900, Pavir.7NG079300, Pavir.2KG075200, Pavir.5NG529500, Pavir.3KG040400, Pavir.7NG312200, Pavir.3NG076700, Pavir.J761000, Pavir.5KG228300, Pavir.9KG232800,
Pavir.6NG296000, Pavir.2NG572100, Pavir.2KG304900, Pavir.2KG188600, Pavir.2NG169100, Pavir.6NG091700, Pavir.8KG170900, Pavir.9NG556900, Pavir.4KG345500, Pavir.1KG517200, Pavir.4KG388300, Pavir.9NG514000, Pavir.9KG239300, Pavir.7NG115300, Pavir.2KG577300, Pavir.9KG254400, Pavir.7NG166300, Pavir.8NG028100, Pavir.6KG386900, Pavir.5KG263400, Pavir.4NG298900, Pavir.2NG414600, Pavir.1NG289600, Pavir.5KG035200, Pavir.5NG105600,
Pavir.5NG051000, Pavir.5NG502300, Pavir.7NG002000, Pavir.3KG426500, Pavir.9KG415700, Pavir.3KG293000, Pavir.8KG138700, Pavir.5NG645800, Pavir.6KG174300, Pavir.9NG733900, Pavir.5NG333500, Pavir.1NG514100, Pavir.2KG090500, Pavir.9NG124400, Pavir.8NG298300, Pavir.5NG046300, Pavir.9NG184300, Pavir.1KG116200, Pavir.8KG054700, Pavir.J644300, Pavir.9KG615300, Pavir.7NG080200, Pavir.2NG197800, Pavir.5NG373800, Pavir.9KG077000,
Pavir.5NG506600, Pavir.2NG101700, Pavir.1KG226700, Pavir.9KG508100, Pavir.3NG265100, Pavir.4KG370300, Pavir.8NG213400, Pavir.1NG179600, Pavir.2NG585200, Pavir.5KG157600, Pavir.2KG061000, Pavir.1KG318100, Pavir.5KG142600, Pavir.3KG437200, Pavir.2KG083000, Pavir.1NG372300, Pavir.2NG259400, Pavir.2KG513900, Pavir.7KG263000, Pavir.3KG443900, Pavir.4KG247500, Pavir.8NG046700, Pavir.1KG146800, Pavir.8NG213700, Pavir.5KG752700,
Pavir.8NG156800, Pavir.7KG162600, Pavir.1NG499300, Pavir.4KG096500, Pavir.1NG015000, Pavir.9NG068500, Pavir.1KG404400, Pavir.1NG328200, Pavir.8KG383800, Pavir.4KG251700, Pavir.6NG060700, Pavir.5NG147500, Pavir.4KG403900, Pavir.4NG062500, Pavir.2KG244100, Pavir.7NG145700, Pavir.5NG491700, Pavir.7KG175800, Pavir.9NG131300, Pavir.9NG367600, Pavir.3KG393400, Pavir.6KG144700, Pavir.1KG550800, Pavir.2KG168100, Pavir.9KG512200,
Pavir.J670200, Pavir.3NG118300, Pavir.3NG012200, Pavir.5NG271400, Pavir.5NG186500, Pavir.5KG329000, Pavir.2NG147200, Pavir.9KG458800, Pavir.5NG479400, Pavir.4KG065600, Pavir.4KG058100, Pavir.J608300, Pavir.9NG127100, Pavir.5KG710300, Pavir.3KG133100, Pavir.J565000, Pavir.5KG212200, Pavir.3KG289200, Pavir.9NG222500, Pavir.8KG238000, Pavir.6NG020800, Pavir.8NG329600, Pavir.3KG013700, Pavir.4KG367000, Pavir.J756000,
Pavir.2KG029700, Pavir.2KG440500, Pavir.9NG033800, Pavir.5KG294900, Pavir.3KG334800, Pavir.5NG015400, Pavir.7KG301300, Pavir.5NG174400, Pavir.7KG014800, Pavir.J114500, Pavir.7KG020000, Pavir.J047300, Pavir.2KG512800, Pavir.7KG251600, Pavir.4KG140300, Pavir.7NG008500, Pavir.8NG094600, Pavir.7KG205600, Pavir.1NG009800, Pavir.2NG626400, Pavir.3KG575800, Pavir.7NG108100, Pavir.1KG422400, Pavir.6KG142300, Pavir.7KG130600,
Pavir.9NG030800, Pavir.6NG245400, Pavir.8KG264200, Pavir.5KG092600, Pavir.8NG055800, Pavir.5KG420600, Pavir.4KG080200, Pavir.3KG572800, Pavir.1NG555000, Pavir.1KG040200, Pavir.2NG428800, Pavir.3KG077600, Pavir.1KG549700, Pavir.8KG238800, Pavir.7KG174000, Pavir.9KG603400, Pavir.7NG097400, Pavir.2NG524500, Pavir.4KG190500, Pavir.2NG364000, Pavir.3NG031300, Pavir.5KG668900, Pavir.8NG150400, Pavir.2NG570400, Pavir.5KG613100,
Pavir.1NG438600, Pavir.6KG303500, Pavir.3KG341800, Pavir.9KG111800, Pavir.3NG249700, Pavir.9NG134700, Pavir.7NG422700, Pavir.2NG050900, Pavir.9NG142200, Pavir.5NG635500, Pavir.2KG283100, Pavir.5KG415100, Pavir.2NG406900, Pavir.2NG041200, Pavir.J533200, Pavir.7NG337100, Pavir.3KG078000, Pavir.2NG000600, Pavir.4NG050800, Pavir.4KG369200, Pavir.1NG463700, Pavir.J653100, Pavir.5KG369500, Pavir.5NG556500, Pavir.6KG415700,
Pavir.3KG213400, Pavir.3KG217500, Pavir.5NG184800, Pavir.1NG060500, Pavir.2NG186500, Pavir.5KG172900, Pavir.9KG175000, Pavir.2NG229000, Pavir.9NG139800, Pavir.1KG240800, Pavir.7NG024200, Pavir.1KG429700, Pavir.3KG503100, Pavir.9KG397700, Pavir.4KG154400, Pavir.8NG154800, Pavir.5KG432200, Pavir.5KG724900, Pavir.4KG163400, Pavir.9KG396200, Pavir.1KG030400, Pavir.4KG024800, Pavir.9KG084000, Pavir.J658700, Pavir.1NG258400,
Pavir.2KG198400, Pavir.2NG042300, Pavir.4NG317100, Pavir.9KG496900, Pavir.2KG221900, Pavir.9NG037500, Pavir.3KG159000, Pavir.1KG072300, Pavir.1NG448900, Pavir.9KG444100, Pavir.3KG364300, Pavir.1NG129700, Pavir.8NG315200, Pavir.4KG009700, Pavir.J242200, Pavir.2KG103500, Pavir.9NG674600, Pavir.6NG145400, Pavir.7NG307600, Pavir.1KG330900, Pavir.5KG590500, Pavir.2KG547000, Pavir.5NG409000, Pavir.4NG336000, Pavir.3KG407000,
Pavir.5KG411800, Pavir.2KG431600, Pavir.8KG199800, Pavir.6NG173400, Pavir.9NG844200, Pavir.1KG324200, Pavir.4KG100600, Pavir.5NG506900, Pavir.2NG145400, Pavir.J337600, Pavir.5KG382300, Pavir.5NG253800, Pavir.J718300, Pavir.1NG225000, Pavir.9KG079300, Pavir.9KG293400, Pavir.8KG175500, Pavir.6KG386000, Pavir.6KG032300, Pavir.4KG109000, Pavir.2KG046800, Pavir.9NG544900, Pavir.7NG419200, Pavir.9NG275600, Pavir.2KG449400,
Pavir.2NG637300, Pavir.4KG118600, Pavir.J077600, Pavir.9NG251900, Pavir.4KG304300, Pavir.9KG423200, Pavir.9NG367500, Pavir.7NG156000, Pavir.6NG357100, Pavir.2KG047700, Pavir.5KG426200, Pavir.2KG173700, Pavir.8NG155100, Pavir.9KG150300, Pavir.7NG079200, Pavir.9KG328700, Pavir.2KG047100, Pavir.1KG110900, Pavir.3NG242300, Pavir.2KG013800, Pavir.1KG481900, Pavir.2KG259400, Pavir.8NG125600, Pavir.2NG300400, Pavir.3KG323300,
Pavir.5KG764300, Pavir.3NG057100, Pavir.5NG234500, Pavir.9KG339900, Pavir.9NG849400, Pavir.5NG474900, Pavir.9KG483900, Pavir.7NG366200, Pavir.2NG599500, Pavir.4KG050200, Pavir.2NG453800, Pavir.3KG301200, Pavir.6KG019600, Pavir.9KG518400, Pavir.3NG290400, Pavir.2NG613500, Pavir.3NG157200, Pavir.8KG388600, Pavir.4KG369400, Pavir.3NG088100, Pavir.J674600, Pavir.3KG513800, Pavir.6KG255300, Pavir.7KG081800, Pavir.J175700,
Pavir.5NG004600, Pavir.6KG006400, Pavir.6KG254000, Pavir.3NG149800, Pavir.9NG593800, Pavir.3NG131200, Pavir.5NG277300, Pavir.5NG023300, Pavir.2NG240000, Pavir.4NG217800, Pavir.3KG522900, Pavir.4NG203900, Pavir.1KG189400, Pavir.9NG075900, Pavir.J458600, Pavir.9KG349400, Pavir.7KG019200, Pavir.1NG223700, Pavir.2NG218400, Pavir.4KG325200, Pavir.J312200, Pavir.8KG250900, Pavir.9NG299800, Pavir.5NG370600, Pavir.J267700,
Pavir.9NG825200, Pavir.2NG424000, Pavir.9KG383600, Pavir.2KG236800, Pavir.2NG651800, Pavir.6KG198900, Pavir.J590700, Pavir.6NG254100, Pavir.1NG078600, Pavir.J547600, Pavir.3KG128300, Pavir.5KG022200, Pavir.9NG006900, Pavir.7NG076800, Pavir.8NG141700, Pavir.8KG350500, Pavir.5KG406600, Pavir.5NG471800, Pavir.9NG457600, Pavir.5KG591600, Pavir.9NG779400, Pavir.6KG209800, Pavir.6NG097100, Pavir.5NG596000, Pavir.6NG195600,
Pavir.6KG389600, Pavir.9NG152400, Pavir.7KG344200, Pavir.5NG269200, Pavir.5KG723100, Pavir.5NG323600, Pavir.5NG618600, Pavir.5NG150200, Pavir.6KG292900, Pavir.3KG371900, Pavir.8NG275800, Pavir.6NG191700, Pavir.J742100, Pavir.4KG411400, Pavir.3NG227000, Pavir.1NG069200, Pavir.J415200, Pavir.4NG109800, Pavir.5NG642800, Pavir.3NG030600, Pavir.2KG246400, Pavir.2NG218900, Pavir.7KG309000, Pavir.2KG543000, Pavir.3KG045100,
Pavir.9NG648600, Pavir.7KG265400, Pavir.8NG001900, Pavir.6KG062900, Pavir.5KG189000, Pavir.7KG290500, Pavir.9NG239000, Pavir.5NG111900, Pavir.8KG392600, Pavir.J655300, Pavir.1NG074800, Pavir.7NG031500, Pavir.1KG378600, Pavir.8KG272800, Pavir.6NG053800, Pavir.2NG466600, Pavir.5NG244200, Pavir.1KG019200, Pavir.6KG259100, Pavir.8KG147200, Pavir.J141500, Pavir.6KG132400, Pavir.2KG416500, Pavir.5NG232400, Pavir.9NG416400,
Pavir.3KG346100, Pavir.5KG442600, Pavir.4NG057000, Pavir.9KG369000, Pavir.9KG195200, Pavir.9NG287300, Pavir.3KG254200, Pavir.3KG490800, Pavir.4KG215400, Pavir.5NG532300, Pavir.3NG055500, Pavir.2NG037400, Pavir.6KG074800, Pavir.8NG115700, Pavir.9KG292500, Pavir.J728700, Pavir.2KG219600, Pavir.3NG028800, Pavir.3KG461900, Pavir.6KG365700, Pavir.9KG028900, Pavir.4KG121400, Pavir.4NG218700, Pavir.4NG280000, Pavir.3KG154600,
Pavir.9KG189500, Pavir.8KG151900, Pavir.6KG285000, Pavir.5NG194600, Pavir.9KG246600, Pavir.5NG011000, Pavir.8NG323200, Pavir.9NG053700, Pavir.3KG252200, Pavir.5KG269200, Pavir.5KG530600, Pavir.5KG543700, Pavir.2KG081300, Pavir.7KG387500, Pavir.9NG847100, Pavir.4NG100400, Pavir.7NG441600, Pavir.5KG017100, Pavir.J484800, Pavir.6NG053900, Pavir.5KG520700, Pavir.3KG091600, Pavir.9NG370100, Pavir.9NG809600, Pavir.8KG385300,
Pavir.1KG039800, Pavir.8NG225200, Pavir.5KG776500, Pavir.J619800, Pavir.J618700, Pavir.6NG010600, Pavir.7NG430400, Pavir.6KG154300, Pavir.7NG143300, Pavir.9KG199600, Pavir.3KG429200, Pavir.2KG433600, Pavir.6KG031500, Pavir.1KG140000, Pavir.2KG015600, Pavir.1KG396200, Pavir.2NG075900, Pavir.9NG326800, Pavir.9NG228300, Pavir.2KG411600, Pavir.1KG032200, Pavir.6NG103200, Pavir.2KG130900, Pavir.9KG208100, Pavir.3NG143900,
Pavir.7KG181900, Pavir.3NG119800, Pavir.1KG291300, Pavir.4KG131700, Pavir.2KG121400, Pavir.9KG213300, Pavir.1NG485500, Pavir.2KG313600, Pavir.5KG171800, Pavir.2NG568700, Pavir.2KG526600, Pavir.3KG136200, Pavir.3KG332900, Pavir.5NG399300, Pavir.2NG411200, Pavir.9NG600100, Pavir.3KG319000, Pavir.5KG311000, Pavir.7NG413600, Pavir.4NG329000, Pavir.6NG350900, Pavir.1KG259000, Pavir.1NG207900, Pavir.5NG047500, Pavir.3KG475100,
Pavir.5NG458300, Pavir.2NG349100, Pavir.6KG352300, Pavir.7NG340400, Pavir.8NG215200, Pavir.3NG320600, Pavir.1KG171500, Pavir.2KG197000, Pavir.5NG439000, Pavir.4KG288600, Pavir.9KG477100, Pavir.1KG371500, Pavir.7NG182200, Pavir.7NG355500, Pavir.2NG321800, Pavir.8KG161600, Pavir.1KG521100, Pavir.9NG015500, Pavir.3KG537300, Pavir.J588400, Pavir.2NG361500, Pavir.8NG147900, Pavir.2NG402100, Pavir.1NG463400, Pavir.J419400,
Pavir.1KG347500, Pavir.5KG153500, Pavir.9NG481300, Pavir.6KG271800, Pavir.3KG550300, Pavir.2KG592400, Pavir.5KG264900, Pavir.9NG759600, Pavir.1KG203400, Pavir.1NG367800, Pavir.9NG388600, Pavir.5NG224600, Pavir.1KG224500, Pavir.1NG344800, Pavir.3KG277500, Pavir.5KG579100, Pavir.3KG504200, Pavir.3KG443600, Pavir.6NG258700, Pavir.9NG183600, Pavir.1KG065500, Pavir.1NG138400, Pavir.4KG091900, Pavir.8KG169400, Pavir.J485000,
Pavir.2NG137500, Pavir.1KG362500, Pavir.1NG362100, Pavir.3KG472200, Pavir.7NG007800, Pavir.1NG500000, Pavir.2NG490900, Pavir.9NG550500, Pavir.5KG227300, Pavir.4NG175600, Pavir.9KG522800, Pavir.9KG082700, Pavir.6KG286600, Pavir.2KG126300, Pavir.9KG560000, Pavir.J621500, Pavir.5NG107400, Pavir.4NG301200, Pavir.2NG374300, Pavir.7KG119200, Pavir.5NG237100, Pavir.2NG114400, Pavir.9KG355000, Pavir.2NG069500, Pavir.9NG535400,
Pavir.1NG366300, Pavir.5KG772400, Pavir.1KG007900, Pavir.4NG015700, Pavir.4KG410100, Pavir.2NG040000, Pavir.J468800, Pavir.7KG099200, Pavir.8KG273100, Pavir.2KG438000, Pavir.7NG013100, Pavir.9KG524400, Pavir.7NG370600, Pavir.4NG175800, Pavir.9NG107800, Pavir.5KG545200, Pavir.6NG042500, Pavir.1KG406700, Pavir.1NG070100, Pavir.1NG478100, Pavir.9NG260800, Pavir.5NG135500, Pavir.7KG301400, Pavir.3KG178900, Pavir.8KG112800,
Pavir.2KG533200, Pavir.4NG115600, Pavir.9NG078300, Pavir.5KG319500, Pavir.9NG035800, Pavir.6KG009800, Pavir.9KG616300, Pavir.2KG227000, Pavir.5KG697700, Pavir.5NG089600, Pavir.9NG691600, Pavir.7KG418200, Pavir.1KG116300, Pavir.7NG227600, Pavir.1NG035500, Pavir.5KG740700, Pavir.9KG139900, Pavir.7NG203600, Pavir.2NG490700, Pavir.4NG065100, Pavir.1NG119400, Pavir.8NG032000, Pavir.2NG211800, Pavir.1KG455700, Pavir.5KG565200,
Pavir.J540500, Pavir.5KG628400, Pavir.7NG020300, Pavir.J108600, Pavir.3NG216100, Pavir.1NG123400, Pavir.1NG137900, Pavir.8KG215800, Pavir.2KG383600, Pavir.7NG099500, Pavir.9NG557100, Pavir.3KG321700, Pavir.5NG380600, Pavir.6KG040800, Pavir.7NG206300, Pavir.9NG325000, Pavir.3KG214300, Pavir.2KG449300, Pavir.9NG721500, Pavir.3KG376400, Pavir.7KG389100, Pavir.7NG441800, Pavir.6NG209600, Pavir.3KG491200, Pavir.8KG214600,
Pavir.9KG332400, Pavir.8NG298600, Pavir.3KG349200, Pavir.9KG581800, Pavir.5NG141900, Pavir.J080600, Pavir.8KG107900, Pavir.7KG026800, Pavir.3NG222800, Pavir.5KG287700, Pavir.2KG455500, Pavir.2NG173300, Pavir.5NG012000, Pavir.J102900, Pavir.7KG022000, Pavir.4KG172500, Pavir.2NG031900, Pavir.7KG309300, Pavir.7KG088200, Pavir.9NG335500, Pavir.4NG168200, Pavir.9KG375700, Pavir.1NG401700, Pavir.9KG274600, Pavir.9NG526600,
Pavir.J026200, Pavir.5KG175300, Pavir.5KG535000, Pavir.5NG236700, Pavir.6NG138800, Pavir.2KG049900, Pavir.5KG470000, Pavir.2KG550500, Pavir.2KG003500, Pavir.2KG372500, Pavir.5NG153700, Pavir.4KG016700, Pavir.J106300, Pavir.6NG050600, Pavir.7KG417700, Pavir.5KG189700, Pavir.5KG360900, Pavir.7NG403100, Pavir.7KG197000, Pavir.3NG254300, Pavir.J464900, Pavir.9NG451300, Pavir.2KG350600, Pavir.3KG329500, Pavir.5KG140000,
Pavir.4NG255600, Pavir.3KG423400, Pavir.2KG588500, Pavir.7KG289500, Pavir.2KG507000, Pavir.4NG320300, Pavir.7KG220800, Pavir.8NG003100, Pavir.2NG245900, Pavir.3KG178400, Pavir.5KG732100, Pavir.2NG342000, Pavir.2NG583900, Pavir.J184200, Pavir.2KG567600, Pavir.9KG608400, Pavir.8NG199900, Pavir.9NG530900, Pavir.6NG331400, Pavir.8KG271000, Pavir.2KG351700, Pavir.5NG546300, Pavir.J150600, Pavir.9NG252600, Pavir.2NG318200,
Pavir.9NG178900, Pavir.3KG209600, Pavir.1KG551200, Pavir.9NG446800, Pavir.6KG292400, Pavir.7KG019400, Pavir.7KG211700, Pavir.1NG340800, Pavir.8KG159500, Pavir.9NG229300, Pavir.9KG399300, Pavir.3NG027500, Pavir.9KG596100, Pavir.2KG061600, Pavir.2KG329400, Pavir.7NG077300, Pavir.1NG498900, Pavir.2NG555100, Pavir.2NG544700, Pavir.8NG249000, Pavir.3NG302600, Pavir.6KG044500, Pavir.J343500, Pavir.6KG093500, Pavir.J021700,
Pavir.8NG164700, Pavir.5NG429300, Pavir.8NG350400, Pavir.3KG411500, Pavir.1NG401400, Pavir.9NG424900, Pavir.2KG131500, Pavir.6NG023400, Pavir.3NG056200, Pavir.7KG068000, Pavir.8KG181100, Pavir.2NG573800, Pavir.9KG402800, Pavir.5NG016300, Pavir.3NG065000, Pavir.3KG175400, Pavir.1KG538600, Pavir.1NG369300, Pavir.1NG185100, Pavir.9KG641800, Pavir.7KG400700, Pavir.3NG228200, Pavir.7NG126300, Pavir.4KG302800, Pavir.2NG099400,
Pavir.1NG501200, Pavir.2KG000900, Pavir.5KG487500, Pavir.6NG216500, Pavir.9NG046700, Pavir.4NG299100, Pavir.5NG483300, Pavir.6NG006200, Pavir.7KG000400, Pavir.3KG148200, Pavir.J069400, Pavir.2KG284900, Pavir.5NG257100, Pavir.9NG397600, Pavir.5KG596400, Pavir.9NG571400, Pavir.2KG109000, Pavir.2NG231500, Pavir.J103000, Pavir.3KG006200, Pavir.5NG325300, Pavir.3KG184200, Pavir.5KG390500, Pavir.1KG171200, Pavir.4NG180700,
Pavir.J604600, Pavir.1KG243000, Pavir.J583000, Pavir.9KG613900, Pavir.J462200, Pavir.5NG407400, Pavir.1NG002200, Pavir.1KG549300, Pavir.2NG389900, Pavir.5NG024800, Pavir.2NG599100, Pavir.5KG596100, Pavir.4NG025000, Pavir.1NG199700, Pavir.2NG433900, Pavir.5KG216900, Pavir.3KG484700, Pavir.7NG033300, Pavir.7KG103500, Pavir.9KG003300, Pavir.9KG245300, Pavir.4NG024000, Pavir.1KG454600, Pavir.1KG415500, Pavir.3KG248100,
Pavir.2NG473700, Pavir.7KG142800, Pavir.5NG049300, Pavir.9KG151300, Pavir.5KG545000, Pavir.5KG653500, Pavir.6NG299100, Pavir.2KG139000, Pavir.9NG099000, Pavir.5NG306000, Pavir.3NG181000, Pavir.7NG391400, Pavir.1KG171600, Pavir.7NG130300, Pavir.4NG219300, Pavir.6KG026300, Pavir.2NG410300, Pavir.1KG072400, Pavir.1KG463100, Pavir.5NG415800, Pavir.2KG329800, Pavir.8NG041600, Pavir.5NG640000, Pavir.8KG027000, Pavir.4KG312500,
Pavir.1NG175300, Pavir.3KG273000, Pavir.7NG045600, Pavir.8KG186300, Pavir.6KG236600, Pavir.2NG006900, Pavir.6KG331500, Pavir.5KG363900, Pavir.8KG022800, Pavir.2NG521400, Pavir.1NG355600, Pavir.5KG226900, Pavir.7NG267300, Pavir.6KG046600, Pavir.7KG195400, Pavir.4NG248300, Pavir.J280100, Pavir.5NG597900, Pavir.9NG506800, Pavir.7KG132600, Pavir.2KG228400, Pavir.1KG120000, Pavir.8KG213100, Pavir.3NG172200, Pavir.5KG304400,
Pavir.2KG020800, Pavir.2KG136000, Pavir.4NG053100, Pavir.3KG274800, Pavir.4KG141500, Pavir.5KG767200, Pavir.5KG628700, Pavir.8NG225100, Pavir.J538500, Pavir.7NG371400, Pavir.7NG359600, Pavir.8KG378900, Pavir.1NG475600, Pavir.3KG309100, Pavir.1NG516300, Pavir.7NG262000, Pavir.2NG502400, Pavir.6KG271300, Pavir.3KG361800, Pavir.7KG257600, Pavir.5NG585700, Pavir.9NG347300, Pavir.9KG266900, Pavir.1NG557800, Pavir.J560300,
Pavir.2KG270900, Pavir.2KG415500, Pavir.2KG105400, Pavir.3NG296700, Pavir.5KG430000, Pavir.4NG008200, Pavir.8KG006600, Pavir.4NG058200, Pavir.1KG129800, Pavir.1KG272600, Pavir.3KG318100, Pavir.2KG388300, Pavir.2KG063000, Pavir.6KG049700, Pavir.5KG429000, Pavir.9KG167800, Pavir.3KG203300, Pavir.4KG191200, Pavir.9NG162500, Pavir.9NG815900, Pavir.9NG081500, Pavir.5NG419000, Pavir.1KG331200, Pavir.3KG036300, Pavir.6KG314800,
Pavir.1NG405700, Pavir.5NG378000, Pavir.1NG045600, Pavir.2KG024300, Pavir.5KG417500, Pavir.9NG368800, Pavir.6NG140100, Pavir.J060500, Pavir.4NG313900, Pavir.3KG400600, Pavir.J737300, Pavir.5KG640900, Pavir.7NG281700, Pavir.8NG253700, Pavir.1NG290200, Pavir.2NG453100, Pavir.8NG266100, Pavir.J667600, Pavir.1KG423000, Pavir.3KG139600, Pavir.7NG122800, Pavir.1NG538400, Pavir.9KG235500, Pavir.2NG620400, Pavir.4KG256700,
Pavir.4KG225500, Pavir.2NG005800, Pavir.9KG271500, Pavir.1NG377000, Pavir.5KG053400, Pavir.9NG465700, Pavir.8KG204400, Pavir.5NG085600, Pavir.9KG331400, Pavir.9NG847400, Pavir.4NG074900, Pavir.9NG015600, Pavir.6KG410500, Pavir.4KG349600, Pavir.8NG314200, Pavir.9NG732600, Pavir.J083300, Pavir.8KG150900, Pavir.2KG374500, Pavir.7KG233400, Pavir.8KG066400, Pavir.1NG177100, Pavir.2NG150700, Pavir.4NG331800, Pavir.2NG000900,
Pavir.5KG587300, Pavir.2KG383900, Pavir.1NG005800, Pavir.9NG096600, Pavir.7NG254800, Pavir.7KG235600, Pavir.J328400, Pavir.2NG406600, Pavir.6KG257600, Pavir.3NG236400, Pavir.6NG023900, Pavir.1KG281300, Pavir.2NG365600, Pavir.1NG400300, Pavir.2KG215500, Pavir.9KG171700, Pavir.5KG481500, Pavir.2NG444300, Pavir.9KG640700, Pavir.9NG171100, Pavir.3NG307400, Pavir.5NG454500, Pavir.6KG007000, Pavir.J356100, Pavir.5NG189200,
Pavir.6NG341300, Pavir.2KG486000, Pavir.1KG083500, Pavir.8NG119200, Pavir.8KG089200, Pavir.1NG396900, Pavir.5KG503800, Pavir.7KG116000, Pavir.7KG046500, Pavir.3KG329300, Pavir.5KG544000, Pavir.5NG084900, Pavir.7NG386200, Pavir.2KG007800, Pavir.5KG313900, Pavir.9KG233400, Pavir.6KG415500, Pavir.3KG433700, Pavir.1KG139200, Pavir.3KG340200, Pavir.J611200, Pavir.J167600, Pavir.6NG328000, Pavir.3KG140500, Pavir.J410500,
Pavir.4NG193000, Pavir.8NG229500, Pavir.5KG339700, Pavir.9KG598900, Pavir.6KG316100, Pavir.4NG081900, Pavir.5NG451200, Pavir.1NG453000, Pavir.6KG118000, Pavir.9KG300000, Pavir.3KG553100, Pavir.9NG316600, Pavir.2KG009800, Pavir.1KG459500, Pavir.4KG317000, Pavir.3KG387500, Pavir.5KG004000, Pavir.5NG391300, Pavir.9KG043200, Pavir.6KG180200, Pavir.9KG120500, Pavir.J503700, Pavir.6KG010400, Pavir.7KG259300, Pavir.8NG054000,
Pavir.9NG128900, Pavir.5NG485500, Pavir.2NG287600, Pavir.2NG506000, Pavir.5NG075200, Pavir.8KG396300, Pavir.7KG267000, Pavir.6KG106000, Pavir.9KG427200, Pavir.8NG058100, Pavir.2NG071400, Pavir.2KG103300, Pavir.7KG165800, Pavir.3NG250100, Pavir.8KG241600, Pavir.4KG034000, Pavir.7KG284500, Pavir.2KG421300, Pavir.3NG293100, Pavir.9NG068700, Pavir.2NG632000, Pavir.2KG486400, Pavir.1NG452700, Pavir.8KG269600, Pavir.9KG643000,
Pavir.1KG386900, Pavir.9KG052800, Pavir.5KG512100, Pavir.J069600, Pavir.9NG687900, Pavir.6NG353800, Pavir.5KG021500, Pavir.5NG320700, Pavir.1KG371700, Pavir.5NG022800, Pavir.1NG533800, Pavir.4KG074200, Pavir.5NG182200, Pavir.9NG097900, Pavir.2KG222400, Pavir.7NG276000, Pavir.5KG686100, Pavir.3KG081200, Pavir.8KG025500, Pavir.8KG124600, Pavir.2NG113500, Pavir.5KG747400, Pavir.8KG211600, Pavir.5KG528800, Pavir.8NG126300,
Pavir.8KG357000, Pavir.J067000, Pavir.1KG292900, Pavir.4KG025200, Pavir.1KG046100, Pavir.7NG448100, Pavir.5KG106100, Pavir.8NG103300, Pavir.8NG193500, Pavir.5KG161300, Pavir.4NG158100, Pavir.8KG016600, Pavir.9KG540600, Pavir.6KG308700, Pavir.5KG612300, Pavir.6NG171600, Pavir.2NG456900, Pavir.2NG115200, Pavir.9KG561800, Pavir.4NG098500, Pavir.4NG142500, Pavir.3KG035600, Pavir.5NG373200, Pavir.9NG042500, Pavir.1NG362200,
Pavir.8KG079900, Pavir.9KG277200, Pavir.9NG707800, Pavir.7KG068900, Pavir.J715500, Pavir.9NG300600, Pavir.4NG250300, Pavir.5KG174000, Pavir.5KG614700, Pavir.7KG108500, Pavir.9KG046300, Pavir.5KG627100, Pavir.2KG326400, Pavir.J108000, Pavir.4KG310300, Pavir.9NG522200, Pavir.5NG052400, Pavir.3KG056500, Pavir.9NG535500, Pavir.5KG549500, Pavir.8KG252900, Pavir.2NG632700, Pavir.8NG156300, Pavir.4KG061200, Pavir.7NG041400,
Pavir.9KG555300, Pavir.9KG392400, Pavir.3NG126800, Pavir.6KG012300, Pavir.7KG245000, Pavir.9KG099400, Pavir.4KG239500, Pavir.4KG306300, Pavir.9KG348100, Pavir.4KG012900, Pavir.J379900, Pavir.9NG599100, Pavir.9KG524200, Pavir.6NG297400, Pavir.6NG024600, Pavir.5KG020000, Pavir.8KG163000, Pavir.6KG416300, Pavir.1NG001000, Pavir.2NG309500, Pavir.5KG657500, Pavir.3KG116300, Pavir.5KG229300, Pavir.8NG312900, Pavir.5NG155500,
Pavir.9KG087200, Pavir.6NG325900, Pavir.9KG281000, Pavir.5KG437200, Pavir.5NG606700, Pavir.5KG545500, Pavir.2NG509500, Pavir.4NG328100, Pavir.5NG399700, Pavir.2KG072400, Pavir.3KG460400, Pavir.7KG139700, Pavir.7NG004400, Pavir.3NG074100, Pavir.1NG022700, Pavir.3NG189800, Pavir.9NG631400, Pavir.6KG389100, Pavir.1KG185200, Pavir.8NG006600, Pavir.5NG090900, Pavir.J018100, Pavir.3KG202500, Pavir.7NG314400, Pavir.1KG117800,
Pavir.5NG407600, Pavir.3KG200100, Pavir.7KG314900, Pavir.7KG435100, Pavir.5KG682100, Pavir.7NG266400, Pavir.9NG843700, Pavir.6NG250500, Pavir.8KG038900, Pavir.5NG476600, Pavir.7KG265500, Pavir.2NG083900, Pavir.6NG095500, Pavir.1NG308200, Pavir.1NG470700, Pavir.4NG183500, Pavir.9NG749000, Pavir.2KG058400, Pavir.1NG314100, Pavir.2NG631100, Pavir.9KG132700, Pavir.1KG234600, Pavir.3NG026600, Pavir.2NG596300, Pavir.2KG518700
